# acetylcholine signaling pathway via muscarinic acetylcholine receptors engaging G alphaq protein family

Organism: Chlorocebus sabaeus
Source: Rat Genome Database Pathway Ontology annotations
Evidence codes: ISO sequence orthology

Acetylcholine signaling via receptor type M1, M3 and M5 primarily engages G alphaq protein family resulting in activation of phospholipase C and mobilization of intracellular calcium. The receptors are expressed in various areas of the brain and the cell membrane of effector tissues.

Genes annotated directly (6):
- CHRM1 (cholinergic receptor muscarinic 1): ISO PMID:23841840
- CHRM3 (cholinergic receptor muscarinic 3): ISO PMID:23841840
- CHRM5 (cholinergic receptor muscarinic 5): ISO PMID:23841840
- GNA11 (G protein subunit alpha 11): ISO PMID:23759942
- GNA14 (G protein subunit alpha 14): ISO PMID:23759942
- GNAQ (G protein subunit alpha q): ISO PMID:23759942

Identifier: PW:0000855
Parent terms: is a acetylcholine signaling pathway via muscarinic acetylcholine receptor
